Pathway: Integrated stress response (ISR) signaling pathway - Streptococcus zhangguiae
KEGG pathway szg04156
Organism: Streptococcus zhangguiae (Prokaryotes > Bacteria > Bacilli > Streptococcus)
Derived from the reference map by orthology, which does not show that the pathway is active here.
Only part of this genome's gene assignments is listed here.
Class: Cellular Processes > Cell growth and death

Genes:
dnaK (J5M87_01280): molecular chaperone DnaK [K04043]
groL (J5M87_00790): chaperonin GroEL [K04077; EC 5.6.1.7]
